One subsystem of EMBL GEMs Idiomarina baltica OS145, a genome-scale metabolic model of Idiomarina baltica OS145: 10 reactions and 10 genes.
The model file names no subsystems; reactions are grouped by the subsystem or pathway that their identifiers have in BiGG, VMH, KEGG or MetaCyc, so a group may be only a fragment of its pathway.

- 2 H+ + 5forthf c -> 5,10-Methenyltetrahydrofolate + Ammonium in the cytosol. Formimidoyltransferase cyclodeaminase reversible (EC 4.3.1.4), no gene assigned.
- H2O + 5,10-Methenyltetrahydrofolate <-> 10-Formyltetrahydrofolate + H+ in the cytosol. Methenyltetrahydrofolate cyclohydrolase (EC 3.5.4.9), encoded by WP_006955112.1.
- 5,10-Methylenetetrahydrofolate + NADP+ <-> 5,10-Methenyltetrahydrofolate + NADPH in the cytosol. Methylenetetrahydrofolate dehydrogenase (NADP) (EC 1.5.1.5), encoded by WP_006955112.1.
- H2O + 5,10-Methenyltetrahydrofolate -> 5-Formyltetrahydrofolate + H+ in the cytosol. Tetrahydrofolate aminomethyltransferase (EC 2.1.2.10), encoded by WP_006956479.1.
- 5-Formyltetrahydrofolate + H+ -> H2O + 5,10-Methenyltetrahydrofolate in the cytosol. Aminomethyltransferase (EC 2.1.2.10), encoded by WP_006956331.1.
- Glycolaldehyde + H2O + NAD+ -> Glycolate + 2 H+ + NADH in the cytosol. Glycolaldehyde dehydrogenase (EC 1.2.1.21), encoded by WP_006956119.1.
- L-Glutamate + 5forthf c <-> H+ + 5,6,7,8-Tetrahydrofolate + N-Formimidoyl-L-glutamate in the cytosol. Formimidoyltransferase cyclodeaminase (EC 4.3.1.4), no gene assigned.
- Glycine + NAD+ + 5,6,7,8-Tetrahydrofolate -> CO2 + 5,10-Methylenetetrahydrofolate + NADH + Ammonium in the cytosol. Glycine Cleavage System (EC 2.1.2.10), encoded by WP_006956315.1 and WP_006956317.1 and WP_006956320.1 and WP_006956741.1.
- ATP + 2 Amino 4 hydroxy 6 hydroxymethyl 7 8 dihydropteridine -> AMP + H+ + 2 Amino 4 hydroxy 6 hydroxymethyl 7 8 dihydropteridine diphosphate in the cytosol. 2-amino-4-hydroxy-6-hydroxymethyldihydropteridine diphosphokinase, encoded by WP_006954311.1.
- 4-Aminobenzoate + 2 Amino 4 hydroxy 6 hydroxymethyl 7 8 dihydropteridine diphosphate -> Dihydropteroate + Diphosphate in the cytosol. Dihydropteroate synthase (EC 2.5.1.15), encoded by WP_006955164.1.

Subsystem: Folate Metabolism